Proteasome - Natronorubrum bangense
KEGG pathway nbg03050
Organism: Natronorubrum bangense (Prokaryotes > Archaea > Methanobacteriota > Natronorubrum)
Derived from the reference map by orthology, which does not show that the pathway is active here.
Class: Genetic Information Processing > Folding, sorting and degradation

Genes
- DV706_04675: AAA family ATPase [K03420]
- DV706_12655: AAA family ATPase [K03420]
- psmA (DV706_15240): proteasome endopeptidase complex, archaeal, alpha subunit [K03432; EC 3.4.25.1]
- psmB (DV706_12910): proteasome endopeptidase complex, archaeal, beta subunit [K03433; EC 3.4.25.1]
- DV706_02110: proteasome subunit beta [K03433; EC 3.4.25.1]
